MapMan bin: Protein homeostasis > ubiquitin-proteasome system > ubiquitin-fold protein deconjugation > RUB deconjugation > COP9 signalosome complex > component CSN7
Species: Cenchrus purpureus
Database: MapMan bin assignment (PLAZA 5.0)
Identifier: 19.2.3.3.1.7
Parent bin: Protein homeostasis > ubiquitin-proteasome system > ubiquitin-fold protein deconjugation > RUB deconjugation > COP9 signalosome complex

Genes assigned to this bin (2):
- GWHGAORA007052
- GWHGAORA048705
